Na+-translocating Fd:NADH oxidoreductase in Methylocapsa D3K7

Genome GCF_029855125.1 (Alphaproteobacteria); 2 of 6 orthologous groups present.

- RnfB, Na+-translocating ferredoxin:NAD+ oxidoreductase RNF, RnfB subunit (COG2878; EC 7.2.1.2): QEV83_RS06360 (WP_280130379.1, 547 aa)
  2 reduced [2Fe-2S]-[ferredoxin] + Na(+)(in) + NAD(+) + H(+) = 2 oxidized [2Fe-2S]-[ferredoxin] + Na(+)(out) + NADH
- RnfG, Na+-translocating ferredoxin:NAD+ oxidoreductase RNF, RnfG subunit (COG4659; EC 7.2.1.2): QEV83_RS19380 (WP_280129272.1, 155 aa)
  2 reduced [2Fe-2S]-[ferredoxin] + Na(+)(in) + NAD(+) + H(+) = 2 oxidized [2Fe-2S]-[ferredoxin] + Na(+)(out) + NADH
Not found in this genome: RnfA (COG4657), RnfC (COG4656), RnfD (COG4658), RnfE (COG4660)
